AGORA2 Bacteroides ovatus ERR1204053, a genome-scale metabolic model of Bacteroides ovatus ERR1204053: subsystems with one or two reactions

- 4-nitrophenyl phosphate(2-) + H2O -> H+ + phosphate + 4-Hydroxynitrobenzene, p-Nitrophenol in the cytosol. 4-Nitrophenyl phosphate phosphohydrolase (EC 3.1.3.1, 3.1.3.2, 3.1.3.41), encoded by ERR1204053.contigs.RAST.CDS.482 or ERR1204053.contigs.RAST.CDS.2741 or ERR1204053.contigs.RAST.CDS.4714.
- Benzamide + H2O -> benzoate + Ammonium in the cytosol. Acylamide aminohydrolase (EC 3.5.1.4), encoded by ERR1204053.contigs.RAST.CDS.3269.
Subsystem: Aminobenzoate degradation

- (2-Aminoethyl)phosphonate + Pyruvate -> L-alanine + Phosphonoacetaldehyde in the cytosol. 2 aminoethylphosphonate pyruvate transaminase (EC 2.6.1.37), encoded by ERR1204053.contigs.RAST.CDS.3479.
Subsystem: Phosphonate and phosphinate metabolism

- L-cysteinylglycine + H2O -> L-cysteine + Glycine in the cytosol. Alanyl Aminopeptidase (Cys-Gly) (EC 3.4.11.1, 3.4.11.2, 3.4.11.23, 3.4.13.-, 3.4.13.18), encoded by (ERR1204053.contigs.RAST.CDS.4250 or ERR1204053.contigs.RAST.CDS.4966) or (ERR1204053.contigs.RAST.CDS.736 or ERR1204053.contigs.RAST.CDS.3102).
- 2 Reduced glutathione + NADP+ <-> Oxidized glutathione + H+ + NADPH in the cytosol. glutathione disulfide reductase (EC 1.8.1.7), no gene assigned.
Subsystem: Glutathione metabolism

- L-aspartate + H+ -> beta-alanine + CO2 in the cytosol. Aspartate 1-Decarboxylase (EC 4.1.1.11, 4.1.1.15), encoded by ERR1204053.contigs.RAST.CDS.2070.
Subsystem: Beta-alanine metabolism

- Benzamide [extracellular space] <-> Benzamide [periplasm]. Benzamide diffusion extracellular to periplasm, no gene assigned.
Subsystem: Transport, extracellular

- 2-Carboxy-2,5-dihydro-5-oxofuran-2-acetate + H+ -> 5-Oxo-4,5-dihydrofuran-2-acetate + CO2 in the cytosol. 4-carboxymuconolactone decarboxylase (EC 4.1.1.44), encoded by ERR1204053.contigs.RAST.CDS.2317.
Subsystem: Benzoate degradation

- CoM-S-S-CoB + Dihydromethanophenazine <-> Coenzyme B + Coenzyme M + Methanophenazine in the cytosol. Coenzyme B:coenzyme M:methanophenazine oxidoreductase (EC 1.8.98.1), encoded by ERR1204053.contigs.RAST.CDS.666 or ERR1204053.contigs.RAST.CDS.667 or ERR1204053.contigs.RAST.CDS.665.
Subsystem: Methane metabolism

- dTTP + D-Glucose 1-phosphate + H+ -> dTDP-glucose(2-) + Diphosphate in the cytosol. Glucose-1-Phosphate Thymidylyltransferase (EC 2.7.7.24), encoded by ERR1204053.contigs.RAST.CDS.5060 or ERR1204053.contigs.RAST.CDS.3462.
- dTDP-glucose(2-) -> dTDP-4-dehydro-6-deoxy-alpha-D-glucose(2-) + H2O in the cytosol. DTDPglucose 4, 6-Dehydratase (EC 4.2.1.46), encoded by ERR1204053.contigs.RAST.CDS.5063 or ERR1204053.contigs.RAST.CDS.3463.
Subsystem: Nucleotide sugar metabolism

- L-Glutamyl-tRNA(Glu) + H+ + NADPH -> L-Glutamate 1-semialdehyde + NADP+ + tRNA (Glu) in the cytosol. glutamyl-tRNA reductase (EC 1.2.1.70), no gene assigned.
- ATP + L-glutamate + tRNA (Glu) -> AMP + L-Glutamyl-tRNA(Glu) + Diphosphate in the cytosol. Glutamyl-tRNA synthetase (EC 6.1.1.17), encoded by ERR1204053.contigs.RAST.CDS.4205.
Subsystem: tRNA Charging

- GTP + H2O -> 7,8-dihydroneopterin 3-triphosphate(4-) + Formate + H+ in the cytosol. GTP Cyclohydrolase I (EC 3.5.4.16), encoded by ERR1204053.contigs.RAST.CDS.2960.
Subsystem: Tetrahydrobiopterin metabolism

- CO2 + H2O <-> H+ + Bicarbonate in the cytosol. Carboxylic Acid Dissociation (EC 4.2.1.1), encoded by ERR1204053.contigs.RAST.CDS.239.
Subsystem: Miscellaneous

- Isopentenyl diphosphate <-> Dimethylallyl diphosphate in the cytosol. Isopentenyl-Diphosphate D-Isomerase (EC 5.3.3.2), encoded by ERR1204053.contigs.RAST.CDS.3029 or ERR1204053.contigs.RAST.CDS.2010.
Subsystem: Squalene and cholesterol synthesis

- H2O + Phosphonoacetaldehyde -> Acetaldehyde + phosphate in the cytosol. phosphonoacetaldehyde hydrolase (EC 3.11.1.1), encoded by ERR1204053.contigs.RAST.CDS.3478.
Subsystem: Aminophosphonate metabolism

- H2O + Diphosphate -> H+ + 2 phosphate in the cytosol. Inorganic Diphosphatase (EC 3.6.1.1), no gene assigned.
- H2O + triphosphate(5-) -> H+ + phosphate + Diphosphate in the cytosol. Inorganic Triphosphatase (EC 3.6.1.25), no gene assigned.
Subsystem: Oxidative phosphorylation

- NADP+ + Protein dithiol <-> H+ + NADPH + Protein disulfide in the cytosol. NADPH protein-disulfide oxidoreductase, encoded by ERR1204053.contigs.RAST.CDS.3778 or ERR1204053.contigs.RAST.CDS.351.
- H2O + Peptide-L-methionine + Oxidized thioredoxin <-> Peptide-L-methionine (R)-S-oxide + Reduced thioredoxin in the cytosol. Peptide-methionine thioredoxin-disulfide S-oxidoreductase, encoded by ERR1204053.contigs.RAST.CDS.560.
Subsystem: Others

- ATP + Lipoate <-> lipoyl-AMP(1-) + Diphosphate in the cytosol. RE1944 (EC 2.3.1.65), encoded by ERR1204053.contigs.RAST.CDS.3888.
Subsystem: Lipoate metabolism

- ATP + GTP + H2O + sulfate -> 5-adenylyl sulfate(2-) + GDP + phosphate + Diphosphate in the cytosol. Sulfate adenyltransferase (EC 2.7.7.4), encoded by ERR1204053.contigs.RAST.CDS.972 and ERR1204053.contigs.RAST.CDS.973.
- H+ + NADPH + Oxidized thioredoxin <-> NADP+ + Reduced thioredoxin in the cytosol. Thioredoxin reductase (EC 1.8.1.9), encoded by ERR1204053.contigs.RAST.CDS.2096.
Subsystem: Sulfur metabolism